beta-Alanine metabolism - Pipistrellus kuhlii (Kuhl's pipistrelle)
KEGG pathway pkl00410
Organism: Pipistrellus kuhlii (Kuhl's pipistrelle) (Eukaryotes > Animals > Mammals > Chiroptera)
Genes are placed on KEGG's reference pathway by orthology. The organism may not use every step.
Class: Metabolism > Metabolism of other amino acids

Pyrimidine degradation, uracil => beta-alanine, thymine => 3-aminoisobutanoate (module M00046, complete in this genome):
(1) Uracil <=> 5,6-Dihydrouracil. 5,6-Dihydrouracil + NADP+ <=> Uracil + NADPH + H+ (R00978, EC 1.3.1.2). Catalysed by dihydropyrimidine dehydrogenase (NADP+): DPYD (118727125).
(2) 5,6-Dihydrouracil <=> 3-Ureidopropionate. 5,6-Dihydrouracil + H2O <=> 3-Ureidopropionate (R02269, EC 3.5.2.2). Catalysed by dihydropyrimidinase: DPYS (118718143).
(3) 3-Ureidopropionate <=> beta-Alanine. 3-Ureidopropionate + H2O <=> beta-Alanine + CO2 + Ammonia (R00905, EC 3.5.1.6). Catalysed by beta-ureidopropionase: UPB1 (118710464).
(4) New starting compound: Thymine => (R)-5,6-Dihydrothymine. (R)-5,6-Dihydrothymine + NADP+ <=> Thymine + NADPH + H+ (R01415, EC 1.3.1.2). Catalysed by dihydropyrimidine dehydrogenase (NADP+): DPYD.
(5) (R)-5,6-Dihydrothymine => (R)-3-Ureidoisobutyrate. (R)-5,6-Dihydrothymine + H2O <=> (R)-3-Ureidoisobutyrate (R03055, EC 3.5.2.2). Catalysed by dihydropyrimidinase: DPYS.
(6) (R)-3-Ureidoisobutyrate => (R)-3-Amino-2-methylpropanoate. (R)-3-Ureidoisobutyrate + H2O <=> (R)-3-Amino-2-methylpropanoate + CO2 + Ammonia (R04666, EC 3.5.1.6). Catalysed by beta-ureidopropionase: UPB1.

Malonate semialdehyde pathway, propanoyl-CoA => acetyl-CoA (module M00013, partly present):
(1) Propanoyl-CoA <=> Propenoyl-CoA. Electron-transferring flavoprotein + Propanoyl-CoA <=> Reduced electron-transferring flavoprotein + Propenoyl-CoA (R04432, EC 1.3.8.1). Catalysed by butyryl-CoA dehydrogenase: ACADS (118725539). Alternatively: Propanoyl-CoA + Oxygen <=> Propenoyl-CoA + Hydrogen peroxide (R12356, EC 1.3.3.6). Catalysed by acyl-CoA oxidase: ACOX1 (118704620), ACOX3 (118707161).
(2) Propenoyl-CoA <=> 3-Hydroxypropionyl-CoA. 3-Hydroxypropionyl-CoA <=> Propenoyl-CoA + H2O (R03045, EC 4.2.1.17). Catalysed by enoyl-CoA hydratase: ECHS1 (118719554); enoyl-CoA hydratase / 3-hydroxyacyl-CoA dehydrogenase / 3,2-trans-enoyl-CoA isomerase: EHHADH (118723609); enoyl-CoA hydratase / long-chain 3-hydroxyacyl-CoA dehydrogenase: HADHA (118717224).
(3) 3-Hydroxypropionyl-CoA <=> 3-Hydroxypropanoate. 3-Hydroxypropanoate + CoA <=> 3-Hydroxypropionyl-CoA + H2O (R03158, EC 3.1.2.4). Catalysed by 3-hydroxyisobutyryl-CoA hydrolase: HIBCH (118710636).
(4) 3-Hydroxypropanoate <=> 3-Oxopropanoate. Reaction R01608. No gene is listed for this step.
(5) 3-Oxopropanoate => Acetyl-CoA. 3-Oxopropanoate + CoA + NAD+ <=> Acetyl-CoA + CO2 + NADH + H+ (R00705, EC 1.2.1.18, 1.2.1.27). Catalysed by malonate-semialdehyde dehydrogenase (acetylating) / methylmalonate-semialdehyde dehydrogenase: ALDH6A1 (118715380). Alternatively: 3-Oxopropanoate + CoA + NADP+ <=> Acetyl-CoA + CO2 + NADPH + H+ (R00706, EC 1.2.1.18). Catalysed by malonate-semialdehyde dehydrogenase (acetylating) / methylmalonate-semialdehyde dehydrogenase: ALDH6A1.

Further reactions:
* beta-Alanine <=> 3-Oxopropanoate. beta-Alanine + 2-Oxoglutarate <=> 3-Oxopropanoate + L-Glutamate (R00908, EC 2.6.1.19). Catalysed by 4-aminobutyrate aminotransferase / (S)-3-amino-2-methylpropionate transaminase: ABAT (118703105).
* beta-Alanine <=> beta-Alanyl-L-lysine. ATP + L-Lysine + beta-Alanine <=> ADP + Orthophosphate + beta-Alanyl-L-lysine (R00910, EC 6.3.2.11). Catalysed by carnosine synthase: CARNS1 (118706963).
* beta-Alanine => beta-Alanyl-L-arginine. ATP + L-Arginine + beta-Alanine <=> ADP + Orthophosphate + beta-Alanyl-L-arginine (R00912, EC 6.3.2.11). Catalysed by carnosine synthase: CARNS1.
* beta-Alanine => Carnosine. ATP + L-Histidine + beta-Alanine <=> ADP + Orthophosphate + Carnosine (R01164, EC 6.3.2.11). Catalysed by carnosine synthase: CARNS1.
* Carnosine => beta-Alanine + L-Histidine. Carnosine + H2O <=> beta-Alanine + L-Histidine (R01166, EC 3.4.13.18, 3.4.13.20). Catalysed by beta-Ala-His dipeptidase: CNDP1 (118707691); cytosolic nonspecific dipeptidase: CNDP2 (118707692).
* beta-Alanine => beta-Alanyl-N(pi)-methyl-L-histidine. ATP + N(pi)-Methyl-L-histidine + beta-Alanine <=> ADP + Orthophosphate + beta-Alanyl-N(pi)-methyl-L-histidine (R03286, EC 6.3.2.11). Catalysed by carnosine synthase: CARNS1.
* beta-Alanyl-N(pi)-methyl-L-histidine => beta-Alanine. beta-Alanyl-N(pi)-methyl-L-histidine + H2O <=> beta-Alanine + N(pi)-Methyl-L-histidine (R03288, EC 3.4.13.20). Catalysed by beta-Ala-His dipeptidase: CNDP1.
* L-Aspartate => beta-Alanine. L-Aspartate <=> beta-Alanine + CO2 (R00489, EC 4.1.1.11, 4.1.1.15). Catalysed by glutamate decarboxylase: GAD1 (118709640), GAD2 (118731576); sulfinoalanine decarboxylase / aspartate 1-decarboxylase: GADL1 (118715432), CSAD (118730163).
* Spermine => Spermidine + 3-Aminopropanal. Spermine + Oxygen + H2O <=> Spermidine + 3-Aminopropanal + Hydrogen peroxide (R09076, EC 1.5.3.16). Catalysed by spermine oxidase: SMOX (118707732).
* 3-Aminopropanal => beta-Alanine. 3-Aminopropanal + NAD+ + H2O <=> beta-Alanine + NADH + H+ (R00904, EC 1.2.1.3, 1.2.1.5). Catalysed by aldehyde dehydrogenase (NAD+): ALDH16A1 (118712187), 118715078, ALDH1B1 (118716297), ALDH2 (118725462), ALDH3A2 (118726827); aldehyde dehydrogenase (NAD(P)+): 118706852, 118706853, ALDH3A1 (118726828); aldehyde dehydrogenase family 9 member A1: ALDH9A1 (118721740); aldehyde dehydrogenase family 7 member A1: ALDH7A1 (118702745).
* 4-Aminobutyraldehyde => 4-Aminobutanoate. 4-Aminobutyraldehyde + NAD+ + H2O <=> 4-Aminobutanoate + NADH + H+ (R02549, EC 1.2.1.3). Catalysed by aldehyde dehydrogenase (NAD+): ALDH16A1, 118715078, ALDH1B1, ALDH2, ALDH3A2; aldehyde dehydrogenase family 9 member A1: ALDH9A1; aldehyde dehydrogenase family 7 member A1: ALDH7A1.
* 1,3-Diaminopropane => 3-Aminopropanal. 1,3-Diaminopropane + Oxygen + H2O <=> 3-Aminopropanal + Ammonia + Hydrogen peroxide (R03139, EC 1.4.3.21). Catalysed by primary-amine oxidase: AOC3 (118726424), AOC2 (118726426).

Compounds on the reference map, across all species:
Acetyl-CoA; L-Aspartate; Malonyl-CoA; beta-Alanine; Propanoyl-CoA; Uracil; L-Histidine; 3-Oxopropanoate; Spermidine; 4-Aminobutanoate; Malonate; Carnosine; 5,6-Dihydrouracil; 4-Aminobutyraldehyde; Spermine; Propynoate; Pantothenate; Propenoyl-CoA; 1,3-Diaminopropane; 3-Hydroxypropanoate; N-Acetyl-beta-alanine; beta-Alanyl-N(pi)-methyl-L-histidine; beta-Alanyl-CoA; 3-Ureidopropionate; D-4'-Phosphopantothenate; Quinolinate; beta-Alanyl-L-arginine; beta-Alanyl-L-lysine; 3-Aminopropanal; 3-Hydroxypropionyl-CoA; beta-Nitropropanoate; 3-Aminopropiononitrile

Modules complete in this genome:
* Pyrimidine degradation, uracil => beta-alanine, thymine => 3-aminoisobutanoate (M00046)

Related pathways:
* Fatty acid biosynthesis; Pyrimidine metabolism; Alanine, aspartate and glutamate metabolism; Arginine and proline metabolism; Propanoate metabolism; Pantothenate and CoA biosynthesis
